Glycerolipid metabolism in Temnothorax curvispinosus

Class: Lipid metabolism. Proteins placed by automatic annotation (unreviewed entries).

Member: retinol O-fatty-acyltransferase (EC 2.3.1.76); diacylglycerol O-acyltransferase (EC 2.3.1.20). Genes: LOC112457054 (A0A6J1Q215)
  2-(9Z-octadecenoyl)-glycerol + hexadecanoyl-CoA = 1-hexadecanoyl-2-(9Z-octadecenoyl)-sn-glycerol + CoA [RHEA:38071]
  2,3-di-(9Z)-octadecenoyl-sn-glycerol + (9Z)-octadecenoyl-CoA = 1,2,3-tri-(9Z-octadecenoyl)-glycerol + CoA [RHEA:38439]
  1,3-di-(9Z-octadecenoyl)-glycerol + (9Z)-octadecenoyl-CoA = 1,2,3-tri-(9Z-octadecenoyl)-glycerol + CoA [RHEA:38435]
  1-octadecanoyl-2-(5Z,8Z,11Z,14Z-eicosatetraenoyl)-sn-glycerol + (9Z)-octadecenoyl-CoA = 1-octadecanoyl-2-(5Z,8Z,11Z,14Z)-eicosatetraenoyl-3-(9Z)-octadecenoyl-sn-glycerol + CoA [RHEA:38307]
  all-trans-retinol + hexadecanoyl-CoA = all-trans-retinyl hexadecanoate + CoA [RHEA:38175]
  1-O-(9Z-octadecenyl)-glycerol + (9Z)-octadecenoyl-CoA = 1-O-(9Z-octadecyl)-3-(9Z-octadecenoyl)-glycerol + CoA [RHEA:55340]
  1,2-di-(9Z-octadecenoyl)-sn-glycerol + hexadecanoyl-CoA = 1,2-di-(9Z)-octadecenoyl-3-hexadecanoyl-sn-glycerol + CoA [RHEA:38163]
  1,2-di-(9Z-octadecenoyl)-sn-glycerol + (9Z)-octadecenoyl-CoA = 1,2,3-tri-(9Z-octadecenoyl)-glycerol + CoA [RHEA:38219]
  1,2-di-(9Z-octadecenoyl)-glycerol + (9Z)-octadecenoate + H(+) = 1,2,3-tri-(9Z-octadecenoyl)-glycerol + H2O [RHEA:38379]
  1-O-(9Z-octadecyl)-3-(9Z-octadecenoyl)-glycerol + (9Z)-octadecenoyl-CoA = 1-O-(9Z-octadecenyl)-2,3-di-(9Z-octadecenoyl)glycerol + CoA [RHEA:55344]
  all-trans-retinol + an acyl-CoA = an all-trans-retinyl ester + CoA [RHEA:11488]
  hexadecane-1,2-diol + hexadecanoyl-CoA = 2-hydroxyhexadecyl hexadecanoate + CoA [RHEA:38171]
  2-(9Z-octadecenoyl)-glycerol + (9Z)-octadecenoyl-CoA = 1,2-di-(9Z-octadecenoyl)-sn-glycerol + CoA [RHEA:37911]
  1-(9Z-octadecenoyl)-glycerol + (9Z)-octadecenoyl-CoA = 1,2-di-(9Z-octadecenoyl)-glycerol + CoA [RHEA:37915]
  an acyl-CoA + a 1,2-diacyl-sn-glycerol = a triacyl-sn-glycerol + CoA [RHEA:10868]
  13-cis-retinol + hexadecanoyl-CoA = 13-cis-retinyl hexadecanoate + CoA [RHEA:55296]
  hexadecan-1-ol + hexadecanoyl-CoA = hexadecyl hexadecanoate + CoA [RHEA:38167]
  hexadecane-1,2-diol + 2 hexadecanoyl-CoA = 1,2-O,O-dihexadecanoyl-1,2-hexadecanediol + 2 CoA [RHEA:38211]
Member: diacylglycerol kinase (ATP) (EC 2.7.1.107); acylglycerol kinase (EC 2.7.1.94); ceramide kinase (EC 2.7.1.138). Genes: LOC112454468 (A0A6J1PRP8)
  1,2-di-(9Z-octadecenoyl)-sn-glycerol + ATP = 1,2-di-(9Z-octadecenoyl)-sn-glycero-3-phosphate + ADP + H(+) [RHEA:40327]
  a 1,2-diacyl-sn-glycerol + ATP = a 1,2-diacyl-sn-glycero-3-phosphate + ADP + H(+) [RHEA:10272]
  a 1-acyl-sn-glycerol + ATP = a 1-acyl-sn-glycero-3-phosphate + ADP + H(+) [RHEA:33747]
  1-(5Z,8Z,11Z,14Z-eicosatetraenoyl)-sn-glycerol + ATP = 1-(5Z,8Z,11Z,14Z-eicosatetraenoyl)-sn-glycero-3-phosphate + ADP + H(+) [RHEA:43328]
  a 2-acylglycerol + ATP = a 2-acyl-sn-glycerol 3-phosphate + ADP + H(+) [RHEA:39847]
  1-hexadecanoyl-sn-glycerol + ATP = 1-hexadecanoyl-sn-glycero-3-phosphate + ADP + H(+) [RHEA:43308]
  N-(hexanoyl)sphing-4-enine + ATP = N-hexanoylsphing-4-enine 1-phosphate + ADP + H(+) [RHEA:43312]
  2-(5Z,8Z,11Z,14Z-eicosatetraenoyl)-glycerol + ATP = 2-(5Z,8Z,11Z,14Z-eicosatetraenoyl)-sn-glycero-3-phosphate + ADP + H(+) [RHEA:43316]
  a monoacylglycerol + ATP = a monoacyl-sn-glycero-3-phosphate + ADP + H(+) [RHEA:19293]
  an N-acylsphing-4-enine + ATP = an N-acylsphing-4-enine 1-phosphate + ADP + H(+) [RHEA:17929]
  1-(9Z-octadecenoyl)-sn-glycerol + ATP = 1-(9Z-octadecenoyl)-sn-glycero-3-phosphate + ADP + H(+) [RHEA:41079]
